A KEGG organism pathway
Organism: Apodemus sylvaticus (European woodmouse) (Eukaryotes > Animals > Mammals > Rodents)
Derived from the reference map by orthology, which does not show that the pathway is active here.

[Reaction sequence 1]
(1) Propanoyl-CoA => (S)-Methylmalonyl-CoA. ATP + Propanoyl-CoA + HCO3- <=> ADP + Orthophosphate + (S)-Methylmalonyl-CoA (R01859, EC 6.4.1.3). Catalysed by propionyl-CoA carboxylase alpha subunit: Pcca (127691004); propionyl-CoA carboxylase beta subunit: Pccb (127688664).
(2) (S)-Methylmalonyl-CoA => (R)-Methylmalonyl-CoA. (R)-Methylmalonyl-CoA <=> (S)-Methylmalonyl-CoA (R02765, EC 5.1.99.1). Catalysed by methylmalonyl-CoA/ethylmalonyl-CoA epimerase: Mcee (127667980).
(3) (R)-Methylmalonyl-CoA <=> Succinyl-CoA (R00833, EC 5.4.99.2). Catalysed by methylmalonyl-CoA mutase: Mmut (127692286).

[Reaction sequence 2 (genes listed for only part of it)]
(1) D-Ribulose 1,5-bisphosphate => 2-Phosphoglycolate + 3-Phospho-D-glycerate. Reaction R03140. No gene is listed for this step.
(2) 2-Phosphoglycolate => Glycolate. 2-Phosphoglycolate + H2O <=> Glycolate + Orthophosphate (R01334, EC 3.1.3.18). Catalysed by phosphoglycolate phosphatase: Pgp (127693842).
(3) Glycolate + Oxygen <=> Glyoxylate + Hydrogen peroxide (R00475, EC 1.1.3.15). Catalysed by (S)-2-hydroxy-acid oxidase: Hao2 (127682168), Hao1 (127684584).
(4) Hydrogen peroxide => Oxygen. 2 Hydrogen peroxide <=> Oxygen + 2 H2O (R00009, EC 1.11.1.6). Catalysed by catalase: Cat (127685677).
(5) From the product of step 3: Glyoxylate + L-Glutamate => 2-Oxoglutarate + Glycine. Glycine + 2-Oxoglutarate <=> Glyoxylate + L-Glutamate (R00372, EC 2.6.1.44). Catalysed by alanine-glyoxylate transaminase / (R)-3-amino-2-methylpropionate-pyruvate transaminase: Agxt2 (127666744); alanine-glyoxylate transaminase / serine-glyoxylate transaminase / serine-pyruvate transaminase: Agxt (127692892).
- Alternative to step 5: Glyoxylate => Glycine. L-Alanine + Glyoxylate <=> Pyruvate + Glycine (R00369, EC 2.6.1.44). Catalysed by alanine-glyoxylate transaminase / (R)-3-amino-2-methylpropionate-pyruvate transaminase: Agxt2; alanine-glyoxylate transaminase / serine-glyoxylate transaminase / serine-pyruvate transaminase: Agxt.
(6) Glycine => L-Serine. 5,10-Methylenetetrahydrofolate + Glycine + H2O <=> Tetrahydrofolate + L-Serine (R00945, EC 2.1.2.1). Catalysed by glycine hydroxymethyltransferase: Shmt2 (127670928), Shmt1 (127695181).
(7) L-Serine + Glyoxylate <=> Hydroxypyruvate + Glycine (R00588, EC 2.6.1.45). Catalysed by alanine-glyoxylate transaminase / serine-glyoxylate transaminase / serine-pyruvate transaminase: Agxt.
(8) Hydroxypyruvate => D-Glycerate. D-Glycerate + NAD+ <=> Hydroxypyruvate + NADH + H+ (R01388, EC 1.1.1.81). Catalysed by glyoxylate/hydroxypyruvate reductase: Grhpr (127680744). Alternatively: D-Glycerate + NADP+ <=> Hydroxypyruvate + NADPH + H+ (R01392, EC 1.1.1.79, 1.1.1.81). Catalysed by glyoxylate/hydroxypyruvate reductase: Grhpr.
(9) D-Glycerate => 3-Phospho-D-glycerate. Reaction R01514. No gene is listed for this step.
(10) From the product of step 7: Glycine => Ammonia. Glycine + Tetrahydrofolate + NAD+ <=> 5,10-Methylenetetrahydrofolate + Ammonia + CO2 + NADH + H+ (R01221, EC 1.4.1.27). Catalysed by glycine cleavage system P protein (glycine dehydrogenase): Gldc (127688558); dihydrolipoyl dehydrogenase: Dld (127687406); glycine cleavage system T protein (aminomethyltransferase): Amt (127688544); glycine cleavage system H protein: Gcsh (127671945).

[Reaction sequence 3 (genes listed for only part of it)]
(1) Acetyl-CoA + Oxaloacetate <=> Citrate. Citrate + CoA <=> Acetyl-CoA + H2O + Oxaloacetate (R00351, EC 2.3.3.1). Catalysed by citrate synthase: Cs (127670460), 127670805.
(2) Citrate <=> cis-Aconitate. Citrate <=> cis-Aconitate + H2O (R01325, EC 4.2.1.3). Catalysed by aconitate hydratase: Aco2 (127667712), Aco1 (127680642).
(3) cis-Aconitate <=> Isocitrate. Isocitrate <=> cis-Aconitate + H2O (R01900, EC 4.2.1.3). Catalysed by aconitate hydratase: Aco2, Aco1.
(4) Isocitrate => Glyoxylate. Reaction R00479. No gene is listed for this step.
(5) Acetyl-CoA + Glyoxylate => (S)-Malate. Reaction R00472 or R00473 then R10612. No gene is listed for this step.
(6) (S)-Malate <=> Oxaloacetate. (S)-Malate + NAD+ <=> Oxaloacetate + NADH + H+ (R00342, EC 1.1.1.37). Catalysed by malate dehydrogenase: Mdh1 (127696080); malate dehydrogenase: Mdh2 (127672705).

[Further reactions]
- Acetyl-CoA => Acetoacetyl-CoA. 2 Acetyl-CoA <=> CoA + Acetoacetyl-CoA (R00238, EC 2.3.1.9). Catalysed by acetyl-CoA C-acetyltransferase: Acat2 (127673556), Acat1 (127689065).
- (2S)-Ethylmalonyl-CoA <=> (2R)-Ethylmalonyl-CoA (R09979, EC 5.1.99.1). Catalysed by methylmalonyl-CoA/ethylmalonyl-CoA epimerase: Mcee.
- Glycolate <=> Glyoxylate. Glycolate + NADP+ <=> Glyoxylate + NADPH + H+ (R00465, EC 1.1.1.79). Catalysed by glyoxylate/hydroxypyruvate reductase: Grhpr.
- L-Glutamate => L-Glutamine. ATP + L-Glutamate + Ammonia <=> ADP + Orthophosphate + L-Glutamine (R00253, EC 6.3.1.2). Catalysed by glutamine synthetase: Glul (127697139).
- Hydroxypyruvate <=> 2-Hydroxy-3-oxopropanoate (R01394, EC 5.3.1.22). Catalysed by hydroxypyruvate isomerase: Hyi (127681170).
- D-Glycerate => 2-Phospho-D-glycerate. D-Glycerate + ATP <=> 2-Phospho-D-glycerate + ADP (R08572, EC 2.7.1.165). Catalysed by glycerate 2-kinase: Glyctk (127688614).
- Acetate => Acetyl-CoA. ATP + Acetate + CoA <=> AMP + Diphosphate + Acetyl-CoA (R00235, EC 6.2.1.1). Catalysed by acetyl-CoA synthetase: Acss1 (127686042), Acss2 (127686128).
- 4-Hydroxy-2-oxoglutarate <=> Pyruvate + Glyoxylate (R00470, EC 4.1.3.16). Catalysed by 4-hydroxy-2-oxoglutarate aldolase: Hoga1 (127687315).
- N-Formylderivatives => Formate. L-Formylkynurenine + H2O <=> Formate + L-Kynurenine (R01959, EC 3.5.1.9). Catalysed by arylformamidase: Afmid (127695397).

This pathway is Glyoxylate and dicarboxylate metabolism - Apodemus sylvaticus (European woodmouse).
KEGG pathway asyl00630
Class: Metabolism > Carbohydrate metabolism

[Modules complete in this genome]
- Propanoyl-CoA metabolism, propanoyl-CoA => succinyl-CoA (M00741)
- Glycine cleavage system (M00621)
